Protein ubiquitination in Gossypium raimondii

Class: Protein modification. Proteins placed by automatic annotation (unreviewed entries).

Member: peptidylprolyl isomerase (EC 5.2.1.8). Genes: B456_008G083600 (A0A0D2RBX0)
  [protein]-peptidylproline (omega=180) = [protein]-peptidylproline (omega=0) [RHEA:16237]
Other members. Genes: A0A097PQ29, B456_001G052800 (A0A0D2LSD5), B456_001G026100 (A0A0D2LTW2), B456_001G050300 (A0A0D2LUZ6), B456_001G097700 (A0A0D2LWW0), B456_001G169200 (A0A0D2LZJ1), B456_001G169300 (A0A0D2LZJ7), B456_001G178000 (A0A0D2M000), B456_001G184500 (A0A0D2M0B7), B456_001G220400 (A0A0D2M1L9), B456_001G234000 (A0A0D2M246), B456_001G249500 (A0A0D2M2S8), B456_002G100900 (A0A0D2M494), B456_002G018100 (A0A0D2M5J3), B456_002G020800 (A0A0D2M5R9), B456_002G026500 (A0A0D2M5Z5), B456_002G180200 (A0A0D2MCL0), B456_002G198700 (A0A0D2MDA5), B456_002G206200 (A0A0D2MDQ1), B456_003G018200 (A0A0D2MI37), B456_003G019200 (A0A0D2MI50), B456_003G029700 (A0A0D2MIP2), B456_003G070100 (A0A0D2MKD6), B456_004G293400 (A0A0D2MR40), B456_004G039600 (A0A0D2MTC8), B456_004G043000 (A0A0D2MTK7), B456_004G093700 (A0A0D2MVT7), B456_004G114600 (A0A0D2MWW3), B456_004G158900 (A0A0D2MZ09), B456_004G165100 (A0A0D2MZ93), B456_004G214600 (A0A0D2N1R7), B456_004G215300 (A0A0D2N1S6), B456_004G233800 (A0A0D2N2M2), B456_004G235100 (A0A0D2N2N5), B456_001G014400 (A0A0D2N4C1), B456_004G251700 (A0A0D2N5H9), B456_001G062300 (A0A0D2N687), B456_005G019700 (A0A0D2N6Y7), B456_005G035700 (A0A0D2N7G6), B456_005G041500 (A0A0D2N7N9), B456_001G119000 (A0A0D2N8K4), B456_005G089300 (A0A0D2N9Q1), B456_001G212700 (A0A0D2NCE1), B456_001G254100 (A0A0D2NE52), B456_005G177600 (A0A0D2NEL9), B456_002G257600 (A0A0D2NFF4), B456_005G208500 (A0A0D2NG64), B456_005G224200 (A0A0D2NH13), B456_005G232400 (A0A0D2NHE3), B456_005G258700 (A0A0D2NIA8), B456_005G263200 (A0A0D2NIG9), B456_002G071500 (A0A0D2NJA2), B456_006G012900 (A0A0D2NKB0), B456_002G103700 (A0A0D2NKW0), B456_006G049400 (A0A0D2NM09), B456_002G155600 (A0A0D2NNM5), B456_002G166800 (A0A0D2NP29), B456_006G091900 (A0A0D2NP65), B456_002G187700 (A0A0D2NPZ8), B456_006G116400 (A0A0D2NQL3), B456_002G226700 (A0A0D2NRN0), B456_002G234800 (A0A0D2NS20), B456_006G173800 (A0A0D2NU47), B456_003G017800 (A0A0D2NV14), B456_006G192700 (A0A0D2NV73), B456_003G037200 (A0A0D2NVV8), B456_006G208800 (A0A0D2NW41), B456_006G237100 (A0A0D2NXL0), B456_006G251300 (A0A0D2NY63), B456_007G004600 (A0A0D2P0M1), B456_007G011400 (A0A0D2P115), B456_007G011800 (A0A0D2P121), B456_003G148200 (A0A0D2P1N8), B456_007G064700 (A0A0D2P3Z5), B456_007G099600 (A0A0D2P6H2), B456_007G128500 (A0A0D2P831), B456_007G139500 (A0A0D2P8M8), B456_004G086600 (A0A0D2P8Y1), B456_007G202100 (A0A0D2PCE8), B456_007G259700 (A0A0D2PF02), B456_004G225600 (A0A0D2PGM9), B456_004G243400 (A0A0D2PHQ6), B456_004G284300 (A0A0D2PJK6), B456_007G362400 (A0A0D2PJW1), B456_007G362900 (A0A0D2PJX8), B456_005G005300 (A0A0D2PKY5), B456_001G038200 (A0A0D2PLH3), B456_008G004500 (A0A0D2PLP0), B456_008G009400 (A0A0D2PLU8), B456_008G028700 (A0A0D2PMY4), B456_008G036500 (A0A0D2PNC8), B456_001G125700 (A0A0D2PQI8), B456_005G097400 (A0A0D2PQM1), B456_001G129800 (A0A0D2PQP4), B456_008G080700 (A0A0D2PQW1), B456_008G084500 (A0A0D2PR56), B456_008G091200 (A0A0D2PRN7), B456_008G122900 (A0A0D2PTN0), B456_008G145700 (A0A0D2PUZ7), B456_005G183200 (A0A0D2PV34), B456_008G150500 (A0A0D2PVH8), B456_005G199500 (A0A0D2PW75), B456_005G211600 (A0A0D2PWZ9), B456_001G105900 (A0A0D2PX56), B456_001G107700 (A0A0D2PX70), B456_005G237200 (A0A0D2PYI4), B456_008G212200 (A0A0D2PYY4), B456_008G275700 (A0A0D2Q310), B456_008G291900 (A0A0D2Q419), B456_002G116600 (A0A0D2Q4J9), B456_002G002700 (A0A0D2Q5X4), B456_006G106000 (A0A0D2Q777), B456_006G108300 (A0A0D2Q7D3), B456_009G026500 (A0A0D2Q7T5), B456_009G062900 (A0A0D2QA68), B456_006G148900 (A0A0D2QAB1), B456_002G108300 (A0A0D2QAZ8), B456_009G074400 (A0A0D2QB56), B456_002G114600 (A0A0D2QBE3), B456_002G129700 (A0A0D2QBP4), B456_006G173900 (A0A0D2QBR6), B456_002G2549002 (A0A0D2QC12), B456_006G204000 (A0A0D2QDS0), B456_003G007300 (A0A0D2QDY6), B456_003G029500 (A0A0D2QF00), B456_002G184700 (A0A0D2QF66), B456_006G227400 (A0A0D2QF85), B456_009G148900 (A0A0D2QGI0), B456_002G214100 (A0A0D2QGT2), B456_002G223600 (A0A0D2QH79), B456_007G015600 (A0A0D2QJP3), B456_003G1279001 (A0A0D2QJX3), B456_003G133100 (A0A0D2QK66), B456_003G147900 (A0A0D2QKW8), B456_003G148600 (A0A0D2QKY4), B456_003G1510001 (A0A0D2QL23), B456_003G1510002 (A0A0D2QL30), B456_009G228200 (A0A0D2QL55), B456_003G157600 (A0A0D2QLI3), B456_003G014000 (A0A0D2QLQ3), B456_003G039100 (A0A0D2QN00), B456_001G109500 (A0A0D2QNN8), B456_007G087200 (A0A0D2QP46), B456_009G278900 (A0A0D2QPA2), B456_007G099900 (A0A0D2QPY8), B456_001G152800 (A0A0D2QQY2), B456_007G146800 (A0A0D2QSQ5), B456_003G156100 (A0A0D2QU55), B456_001G229800 (A0A0D2QUH8), B456_007G178800 (A0A0D2QUV9), B456_009G396800 (A0A0D2QVN9), B456_001G259300 (A0A0D2QW42), B456_009G411300 (A0A0D2QWF7), B456_007G221600 (A0A0D2QXK8), B456_007G222400 (A0A0D2QXL9), B456_007G222700 (A0A0D2QXM2), B456_002G002600 (A0A0D2QY17), B456_007G246700 (A0A0D2QYN0), B456_007G255900 (A0A0D2QZ68), B456_004G055100 (A0A0D2QZM3), B456_004G077000 (A0A0D2R0R4), B456_004G206300 (A0A0D2R167), B456_004G233400 (A0A0D2R2S7), B456_002G110300 (A0A0D2R415), B456_004G139400 (A0A0D2R4F2), B456_002G127200 (A0A0D2R517), B456_002G155900 (A0A0D2R6T2), B456_005G008300 (A0A0D2R787), B456_002G167200 (A0A0D2R7H6), B456_008G030900 (A0A0D2R8D3), B456_010G161700 (A0A0D2R8U5), B456_010G195900 (A0A0D2RAR1), B456_010G200500 (A0A0D2RAX3), B456_008G069900 (A0A0D2RB22), B456_008G089800 (A0A0D2RC77), B456_005G114100 (A0A0D2RCW4), B456_002G265500 (A0A0D2RD64), B456_005G002800 (A0A0D2RD92), B456_010G247500 (A0A0D2RDF5), B456_010G253700 (A0A0D2RDM3), B456_008G125600 (A0A0D2REC6), B456_011G019400 (A0A0D2RFJ5), B456_011G020300 (A0A0D2RFL0), B456_011G027500 (A0A0D2RG37), B456_008G161100 (A0A0D2RGB4), B456_005G169300 (A0A0D2RGM3), B456_008G168500 (A0A0D2RGP5), B456_011G050200 (A0A0D2RH16), B456_008G174600 (A0A0D2RH24), B456_005G080700 (A0A0D2RHH1), B456_005G184700 (A0A0D2RHJ1), B456_005G086900 (A0A0D2RHQ9), B456_008G204000 (A0A0D2RIX9), B456_011G101500 (A0A0D2RK35), B456_008G225900 (A0A0D2RKC2), B456_008G251700 (A0A0D2RM06), B456_003G139200 (A0A0D2RMB4), B456_006G172700 (A0A0D2RMM0), B456_003G147100 (A0A0D2RMT1), B456_006G009000 (A0A0D2RNG5), B456_005G202000 (A0A0D2RQ39), B456_005G221000 (A0A0D2RRE7), B456_009G004400 (A0A0D2RRG8), B456_011G237400 (A0A0D2RS66), B456_011G239100 (A0A0D2RS94), B456_004G027400 (A0A0D2RSF8), B456_011G268500 (A0A0D2RTK7), B456_011G292000 (A0A0D2RUE8), B456_012G016500 (A0A0D2RW47), B456_006G149000 (A0A0D2RWL2), B456_012G031300 (A0A0D2RWS2), B456_009G091000 (A0A0D2RWW6), B456_012G035600 (A0A0D2RX08), B456_009G100000 (A0A0D2RXF0), B456_004G127400 (A0A0D2RYG4), B456_006G201400 (A0A0D2RZH2), B456_006G202700 (A0A0D2RZJ7), B456_006G116300 (A0A0D2S1A1), B456_009G149000 (A0A0D2S1F7), B456_006G245100 (A0A0D2S1Q5), B456_006G120800 (A0A0D2S1S6), B456_006G133600 (A0A0D2S2N1), B456_012G142400 (A0A0D2S354), B456_006G143500 (A0A0D2S3C7), B456_012G163300 (A0A0D2S418), B456_013G005100 (A0A0D2S644), B456_013G013600 (A0A0D2S6G5), B456_004G269000 (A0A0D2S6S7), B456_009G233100 (A0A0D2S6U5), B456_007G056400 (A0A0D2S7J0), B456_013G037300 (A0A0D2S7V9), B456_013G045000 (A0A0D2S8A2), B456_007G108500 (A0A0D2SB97), B456_005G053600 (A0A0D2SBD7), B456_005G060600 (A0A0D2SBL9), B456_013G111600 (A0A0D2SC30), B456_007G130600 (A0A0D2SCI0), B456_005G080600 (A0A0D2SCX7), B456_009G352000 (A0A0D2SDT4), B456_007G157900 (A0A0D2SE71), B456_009G390700 (A0A0D2SFH2), B456_013G178300 (A0A0D2SG41), B456_009G417400 (A0A0D2SGZ9), B456_005G152900 (A0A0D2SHK3), B456_007G219900 (A0A0D2SI14), B456_005G197900 (A0A0D2SKE6), B456_013G261600 (A0A0D2SKE8), B456_010G012500 (A0A0D2SKT9), B456_013G270300 (A0A0D2SKX6), B456_007G158000 (A0A0D2SKY0), B456_N007300 (A0A0D2SLL6), B456_N027300 (A0A0D2SML0), B456_007G187800 (A0A0D2SMM0), B456_007G350700 (A0A0D2SPS2), B456_010G095900 (A0A0D2SQ78), B456_007G371000 (A0A0D2SQM8), B456_010G127500 (A0A0D2SRV3), B456_008G036700 (A0A0D2SU81), B456_006G089900 (A0A0D2SUC9), B456_010G169300 (A0A0D2SUF1), B456_006G095200 (A0A0D2SUR8), B456_006G120600 (A0A0D2SW82), B456_006G125900 (A0A0D2SWI7), B456_008G079700 (A0A0D2SWY2), B456_010G218300 (A0A0D2SX14), B456_008G036400 (A0A0D2SZT4), B456_006G210600 (A0A0D2T1Y2), B456_008G083000 (A0A0D2T2J3), B456_011G054600 (A0A0D2T2Z8), B456_011G079500 (A0A0D2T4F0), B456_011G115700 (A0A0D2T6J1), B456_011G119300 (A0A0D2T6R2), B456_007G025100 (A0A0D2T7S2), B456_007G032600 (A0A0D2T872), B456_008G225300 (A0A0D2TAW2), B456_011G216900 (A0A0D2TBP9), B456_008G242400 (A0A0D2TBY9), B456_008G247800 (A0A0D2TC92), B456_007G104800 (A0A0D2TCR7), B456_011G239200 (A0A0D2TCY6), B456_007G134100 (A0A0D2TEE4), B456_008G288700 (A0A0D2TEU3), B456_007G154300 (A0A0D2TFI5), B456_009G082600 (A0A0D2TG04), B456_012G014900 (A0A0D2TGR4), B456_012G016300 (A0A0D2TGU8), B456_012G016600 (A0A0D2TGV3), B456_009G055600 (A0A0D2TK18), B456_009G170000 (A0A0D2TLC9), B456_009G175400 (A0A0D2TLH9), B456_012G103200 (A0A0D2TM30), B456_009G187700 (A0A0D2TMD7), B456_009G206000 (A0A0D2TNA6), B456_012G129300 (A0A0D2TNR9), B456_012G132900 (A0A0D2TNX3), B456_009G148200 (A0A0D2TQC9), B456_009G277400 (A0A0D2TSQ9), B456_013G027500 (A0A0D2TTT3), B456_013G050000 (A0A0D2TV47), B456_008G016600 (A0A0D2TV94), B456_013G057300 (A0A0D2TVU7), B456_009G332900 (A0A0D2TW11), B456_009G284100 (A0A0D2TWP4), B456_013G118700 (A0A0D2TZP8), B456_009G396700 (A0A0D2U2B4), B456_010G033100 (A0A0D2U2Y6), B456_010G002100 (A0A0D2U3I4), B456_013G195400 (A0A0D2U429), B456_010G026400 (A0A0D2U4V2), B456_008G210800 (A0A0D2U6X1), B456_013G270400 (A0A0D2U7T6), B456_N004500 (A0A0D2U8E8), B456_008G248700 (A0A0D2U987), B456_008G257000 (A0A0D2U9P4), B456_010G084700 (A0A0D2UB41), B456_008G294400 (A0A0D2UBY5), B456_009G038400 (A0A0D2UFY7), B456_010G214400 (A0A0D2UIL2), B456_009G148100 (A0A0D2UMC8), B456_009G150700 (A0A0D2UMH2), B456_011G054700 (A0A0D2UMZ7), B456_011G036500 (A0A0D2UNH3), B456_011G115300 (A0A0D2URL8), B456_009G296600 (A0A0D2UVY1), B456_011G212100 (A0A0D2UWG9), B456_011G213000 (A0A0D2UWH6), B456_011G237300 (A0A0D2UXB8), B456_011G238600 (A0A0D2UXE3), B456_011G256700 (A0A0D2UY13), B456_011G266300 (A0A0D2UYD1), B456_009G396600 (A0A0D2V074), B456_012G018700 (A0A0D2V0J9), B456_012G016700 (A0A0D2V0M1), B456_012G034300 (A0A0D2V164), B456_009G453000 (A0A0D2V2H7), B456_010G172900 (A0A0D2V3C0), B456_012G142500 (A0A0D2V6J6), B456_012G143100 (A0A0D2V6K3), B456_012G030900 (A0A0D2V750), B456_013G005700 (A0A0D2V8W6), B456_013G006800 (A0A0D2V8X2), B456_010G118900 (A0A0D2V951), B456_013G111300 (A0A0D2VC78), B456_013G098400 (A0A0D2VD35), B456_010G112700 (A0A0D2VFE3), B456_013G199300 (A0A0D2VG90), B456_011G054800 (A0A0D2VIN3), B456_013G270200 (A0A0D2VKS1), B456_N004700 (A0A0D2VLB2), B456_011G129200 (A0A0D2VLS2), B456_011G291400 (A0A0D2VT35), B456_012G016400 (A0A0D2VUC3), B456_012G081400 (A0A0D2VWW0), B456_013G030100 (A0A0D2W2D6), B456_013G256300 (A0A0D2W9H2), B456_013G264000 (A0A0D2W9P7)
